Organism: Arabidopsis thaliana
Source: MapMan bin assignment (MapMan store resource 532)

Glutamate group biosynthesis (40):
APG10, AT-HF, AT-IE, AT1G08230, AT2G19940, AT2G37500, AT2G42910, AT4G17830, AT4G24830, AT5G10920, AT5G41800, ATP-PRT1, ATP-PRT2, CARA, CARB, DELTA-OAT, GAD, GAD2, GAD3, GAD4, GAD5, HDH, HISN5B, HISN6B, HPA1,
IGPD, IMPL2, MBAC1, NAGK, NAGS1, NAGS2, OTC, P5CR, P5CS1, P5CS2, PROT1, PROT2, ProT3, PRS3, WIN1

Aspartate group biosynthesis (56):
ATARD2, AT2G31810, HMT-1, ASN3, MS2, CARAB-AK-LYS, BCAT7, AT3G53580, AT3G20390, AT4G34840, MTN1, ASPGB1, MTK, AT2G05830, HSK, AK-HSDH I, AT5G12040, CBL, MMT, AT2G44040, ASPGA1, AT5G11880, AGT, AT3G59890, DHDPS1,
VAT1, ARD4, AT1G14810, AK3, BCAT3, CSR1, AT3G23940, AT3G14390, ATMS1, AGD2, DHDPS2, AT5G53850, ASN2, BCAT4, ASN1, ARD1, AT1G72810, MGL, ARD3, HMT3, BCAT-1, MTO1, HMT2, AT1G50110, AK-HSDH II,
MS3, AK-LYS1, AT1G33320, MTO2, BCAT-2, AT3G58610

Pyruvate group biosynthesis (23):
- AlaAT1 (alanine aminotransferas)
- ALAAT2 (alanine aminotransferase 2)
- AT1G10780 (F-box/RNI-like superfamily protein)
- AT1G50110 (D-aminoacid aminotransferase-like PLP-dependent enzymes superfamily protein)
- AT2G31810 (ACT domain-containing small subunit of acetolactate synthase protein)
- AT2G43090 (Aconitase/3-isopropylmalate dehydratase protein)
- AT3G23940 (dehydratase family)
- AT3G58610 (ketol-acid reductoisomerase)
- BCAT-1
- BCAT-2
- BCAT3 (branched-chain aminotransferase 3)
- BCAT4 (branched-chain aminotransferase4)
- BCAT7 (D-aminoacid aminotransferase-like PLP-dependent enzymes superfamily protein)
- CSR1 (chlorsulfuron/imidazolinone resistant 1)
- IIL1 (isopropyl malate isomerase large subunit 1)
- IMD1 (isopropylmalate dehydrogenase 1)
- IMD2 (isopropylmalate dehydrogenase 2)
- IMD3 (isopropylmalate dehydrogenase 3)
- IMS1 (2-isopropylmalate synthase 1)
- IPMI1 (isopropylmalate isomerase 1)
- IPMI2 (isopropylmalate isomerase 2)
- MAML-4 (methylthioalkylmalate synthase-like 4)
- VAT1 (VALINE-TOLERANT 1)

Serine group biosynthesis (18):
- OASC (O-acetylserine (thiol) lyase isoform C)
- PGDH (D-3-phosphoglycerate dehydrogenase)
- EDA9 (D-3-phosphoglycerate dehydrogenase)
- AT2G17630 (Pyridoxal phosphate (PLP)-dependent transferases superfamily protein)
- OASA1 (O-acetylserine (thiol) lyase (OAS-TL) isoform A1)
- AT3G19480 (D-3-phosphoglycerate dehydrogenase)
- SERAT2;1 (serine acetyltransferase 2;1)
- SERAT1;1 (serine acetyltransferase 1;1)
- PSP (3-phosphoserine phosphatase)
- SERAT2;2 (serine acetyltransferase 2;2)
- SHM4 (serine hydroxymethyltransferase 4)
- OASB (O-acetylserine (thiol) lyase B)
- PSAT (phosphoserine aminotransferase)
- SERAT3;2 (serine acetyltransferase 3;2)
- EDA36 (Pyridoxal phosphate (PLP)-dependent transferases superfamily protein)
- SHM6 (serine hydroxymethyltransferase 6)
- ATSERAT3;1 (Trimeric LpxA-like enzymes superfamily protein)
- SHM7 (serine hydroxymethyltransferase 7)

Shikimate group biosynthesis (42):
- AAT (aspartate aminotransferase)
- ADT1 (arogenate dehydratase 1)
- ADT2 (arogenate dehydratase 2)
- ADT4 (arogenate dehydratase 4)
- ADT5 (arogenate dehydratase 5)
- ADT6 (arogenate dehydratase 6)
- ASA1 (anthranilate synthase alpha subunit 1)
- ASA2 (anthranilate synthase 2)
- ASB1 (anthranilate synthase beta subunit 1)
- AT1G15710 (prephenate dehydrogenase family protein)
- AT1G22410 (Class-II DAHP synthetase family protein)
- AT1G24807 (Glutamine amidotransferase type 1 family protein)
- AT1G24909 (Glutamine amidotransferase type 1 family protein)
- AT1G25083 (Glutamine amidotransferase type 1 family protein)
- AT1G25155 (Glutamine amidotransferase type 1 family protein)
- AT1G48860 (RNA 3'-terminal phosphate cyclase/enolpyruvate transferase, alpha/beta)
- AT2G04400 (Aldolase-type TIM barrel family protein)
- AT2G45300 (RNA 3'-terminal phosphate cyclase/enolpyruvate transferase, alpha/beta)
- AT3G55870 (ADC synthase superfamily protein)
- AT4G02610 (Aldolase-type TIM barrel family protein)
- AT5G34930 (arogenate dehydrogenase)
- AT5G48220 (Aldolase-type TIM barrel family protein)
- AT5G57890 (Glutamine amidotransferase type 1 family protein)
- AT5G66120 (3-dehydroquinate synthase)
- CM1 (chorismate mutase 1)
- CM2 (chorismate mutase 2)
- CM3 (chorismate mutase 3)
- DHS1 (3-deoxy-D-arabino-heptulosonate 7-phosphate synthase 1)
- DHS2 (3-deoxy-d-arabino-heptulosonate 7-phosphate synthase)
- EMB1144 (chorismate synthase, putative / 5-enolpyruvylshikimate-3-phosphate phospholyase)
- MEE32 (dehydroquinate dehydratase, putative / shikimate dehydrogenase)
- PAI1 (phosphoribosylanthranilate isomerase 1)
- PAI2 (phosphoribosylanthranilate isomerase 2)
- PAI3 (phosphoribosylanthranilate isomerase 3)
- PD1 (prephenate dehydratase 1)
- SK1 (shikimate kinase 1)
- SK2 (shikimate kinase 2)
- SKL1 (shikimate kinase like 1)
- TRP1
- TSA1
- TSB1 (tryptophan synthase beta-subunit 1)
- TSB2 (tryptophan synthase beta-subunit 2)

Degradation (70):
- GLYR1 (glyoxylate reductase 1)
- BCAT7 (D-aminoacid aminotransferase-like PLP-dependent enzymes superfamily protein)
- BCAT-2
- UREF (urease accessory protein F)
- THA1 (threonine aldolase 1)
- THA2 (threonine aldolase 2)
- HGO (homogentisate 1,2-dioxygenase)
- BCDH BETA1 (branched-chain alpha-keto acid decarboxylase E1 beta subunit)
- GSTZ2 (glutathione S-transferase (class zeta) 2)
- D2HGDH (FAD-linked oxidases family protein)
- ETFQO (electron-transfer flavoprotein:ubiquinone oxidoreductase)
- DIN4 (Transketolase family protein)
- ALDH12A1 (aldehyde dehydrogenase 12A1)
- LCD (Pyridoxal phosphate (PLP)-dependent transferases superfamily protein)
- TAT3 (tyrosine aminotransferase 3)
- URE (urease)
- POP2 (Pyridoxal phosphate (PLP)-dependent transferases superfamily protein)
- BCAT-1
- AT2G26800 (Aldolase superfamily protein)
- BCE2 (2-oxoacid dehydrogenases acyltransferase family protein)
- AT5G36160 (Tyrosine transaminase family protein)
- AT2G30650 (ATP-dependent caseinolytic (Clp) protease/crotonase family protein)
- CHY1 (beta-hydroxyisobutyryl-CoA hydrolase 1)
- AT4G23590 (Tyrosine transaminase family protein)
- mtLPD1 (mitochondrial lipoamide dehydrogenase 1)
- AT1G07040 (plant/protein)
- AT1G12050 (fumarylacetoacetase)
- ETFALPHA (electron transfer flavoprotein alpha)
- TYRDC (L-tyrosine decarboxylase)
- AT4G20930 (6-phosphogluconate dehydrogenase family protein)
- BCAT3 (branched-chain aminotransferase 3)
- AT4G28410 (Tyrosine transaminase family protein)
- AT4G28420 (Tyrosine transaminase family protein)
- ERD5 (Methylenetetrahydrofolate reductase family protein)
- AT5G09300 (thiamine diphosphate-binding fold (THDP-binding) superfamily protein)
- CORI3 (Tyrosine transaminase family protein)
- ALDH7B4 (aldehyde dehydrogenase 7B4)
- AT1G21400 (thiamine diphosphate-binding fold (THDP-binding) superfamily protein)
- AAS (Pyridoxal phosphate (PLP)-dependent transferases superfamily protein)
- AT5G38710 (Methylenetetrahydrofolate reductase family protein)
- MST1 (mercaptopyruvate sulfurtransferase 1)
- AT5G26600 (Pyridoxal phosphate (PLP)-dependent transferases superfamily protein)
- MCCA (methylcrotonyl-CoA carboxylase alpha chain)
- ALDH5F1 (aldehyde dehydrogenase 5F1)
- AT1G50110 (D-aminoacid aminotransferase-like PLP-dependent enzymes superfamily protein)
- MCCB (3-methylcrotonyl-CoA carboxylase)
- AT2G30660 (ATP-dependent caseinolytic (Clp) protease/crotonase family protein)
- AT1G27020 (plant/protein)
- GLY3 (glyoxalase II 3)
- AT4G33150 (lysine-ketoglutarate reductase/saccharopine dehydrogenase bifunctional enzyme)
- ARGAH2 (Arginase/deacetylase superfamily protein)
- IVD (isovaleryl-CoA-dehydrogenase)
- mtLPD2 (lipoamide dehydrogenase 2)
- ARGAH1 (arginase)
- AT1G80360 (Pyridoxal phosphate (PLP)-dependent transferases superfamily protein)
- SUR1 (Tyrosine transaminase family protein)
- AT4G16800 (ATP-dependent caseinolytic (Clp) protease/crotonase family protein)
- BCAT4 (branched-chain aminotransferase4)
- URED (urease accessory protein D)
- OMR1 (L-O-methylthreonine resistant 1)
- CYN (cyanase)
- TAT7 (Tyrosine transaminase family protein)
- GLYR2 (glyoxylate reductase 2)
- AT1G27030 (uncharacterized protein)
- UREG (urease accessory protein G)
- ALDH6B2 (aldehyde dehydrogenase 6B2)
- ETFBETA (electron transfer flavoprotein beta)
- RDH2 (rhodanese homologue 2)
- GSTZ1 (glutathione S-transferase zeta 1)
- MGL (methionine gamma-lyase)

Racemization (4):
- AT1G03210 (Phenazine biosynthesis PhzC/PhzF protein)
- AT4G02850 (phenazine biosynthesis PhzC/PhzF family protein)
- AT4G02860 (Phenazine biosynthesis PhzC/PhzF protein)
- SR (serine racemase)

MapMan bin: Amino acid metabolism
Identifier: 4
Child terms with annotated genes: Amino acid metabolism > glutamate group amino acid biosynthesis (40); Amino acid metabolism > aspartate group amino acid biosynthesis (56); Amino acid metabolism > pyruvate group amino acid biosynthesis (23); Amino acid metabolism > serine group amino acid biosynthesis (18); Amino acid metabolism > shikimate group amino acid biosynthesis (42); Amino acid metabolism > amino acid degradation (70); Amino acid metabolism > amino acid racemization (4)
